Pathway: Folate biosynthesis - Citrus x clementina (clementine)
KEGG pathway cic00790
Organism: Citrus x clementina (clementine) (Eukaryotes > Plants > Eudicots > Rue family)
Projected from a reference pathway through KEGG orthologs, so not all of it need apply to this organism.
Class: Metabolism > Metabolism of cofactors and vitamins

Tetrahydrofolate biosynthesis, GTP => THF (module M00126, complete in this genome)
Step 1: GTP => Formamidopyrimidine nucleoside triphosphate. GTP + H2O <=> Formamidopyrimidine nucleoside triphosphate (R00428, EC 3.5.4.16). Catalysed by GTP cyclohydrolase IA: CICLE_v10020030mg.
Step 2: Formamidopyrimidine nucleoside triphosphate => 2,5-Diaminopyrimidine nucleoside triphosphate. Formamidopyrimidine nucleoside triphosphate + H2O <=> 2,5-Diaminopyrimidine nucleoside triphosphate + Formate (R05046, EC 3.5.4.16). Catalysed by GTP cyclohydrolase IA: CICLE_v10020030mg.
Step 3: 2,5-Diaminopyrimidine nucleoside triphosphate <=> 2,5-Diamino-6-(5'-triphosphoryl-3',4'-trihydroxy-2'-oxopentyl)-amino-4-oxopyrimidine (R05048, EC 3.5.4.16). Catalysed by GTP cyclohydrolase IA: CICLE_v10020030mg.
Step 4: 2,5-Diamino-6-(5'-triphosphoryl-3',4'-trihydroxy-2'-oxopentyl)-amino-4-oxopyrimidine => 7,8-Dihydroneopterin 3'-triphosphate. 7,8-Dihydroneopterin 3'-triphosphate + H2O <=> 2,5-Diamino-6-(5'-triphosphoryl-3',4'-trihydroxy-2'-oxopentyl)-amino-4-oxopyrimidine (R04639, EC 3.5.4.16). Catalysed by GTP cyclohydrolase IA: CICLE_v10020030mg.
Step 5: 7,8-Dihydroneopterin 3'-triphosphate => Dihydroneopterin phosphate. Reaction R04638. No gene is listed for this step.
Step 6: Dihydroneopterin phosphate => 7,8-Dihydroneopterin. Reaction R04621. No gene is listed for this step.
  Alternative to steps 5-6: 7,8-Dihydroneopterin 3'-triphosphate => 7,8-Dihydroneopterin. 7,8-Dihydroneopterin 3'-triphosphate + 3 H2O <=> 7,8-Dihydroneopterin + 3 Orthophosphate (R04620, EC 3.1.3.1). Catalysed by alkaline phosphatase D: CICLE_v10003552mg.
Step 7: 7,8-Dihydroneopterin => 6-(Hydroxymethyl)-7,8-dihydropterin. 7,8-Dihydroneopterin <=> Glycolaldehyde + 6-(Hydroxymethyl)-7,8-dihydropterin (R03504, EC 4.1.2.25). Catalysed by 7,8-dihydroneopterin aldolase/epimerase/oxygenase: CICLE_v10013089mg.
Step 8: 6-(Hydroxymethyl)-7,8-dihydropterin => 6-Hydroxymethyl-7,8-dihydropterin diphosphate. ATP + 6-(Hydroxymethyl)-7,8-dihydropterin <=> AMP + 6-Hydroxymethyl-7,8-dihydropterin diphosphate (R03503, EC 2.7.6.3). Catalysed by 2-amino-4-hydroxy-6-hydroxymethyldihydropteridine diphosphokinase / dihydropteroate synthase: CICLE_v10031260mg.
Step 9: From the product of step 7: 6-(Hydroxymethyl)-7,8-dihydropterin => Dihydropteroate. 6-(Hydroxymethyl)-7,8-dihydropterin + 4-Aminobenzoate <=> Dihydropteroate + H2O (R03066, EC 2.5.1.15). Catalysed by 2-amino-4-hydroxy-6-hydroxymethyldihydropteridine diphosphokinase / dihydropteroate synthase: CICLE_v10031260mg.
Step 10: From the product of step 8: 6-Hydroxymethyl-7,8-dihydropterin diphosphate => Dihydropteroate. 6-Hydroxymethyl-7,8-dihydropterin diphosphate + 4-Aminobenzoate <=> Diphosphate + Dihydropteroate (R03067, EC 2.5.1.15). Catalysed by 2-amino-4-hydroxy-6-hydroxymethyldihydropteridine diphosphokinase / dihydropteroate synthase: CICLE_v10031260mg.
Step 11: Dihydropteroate => Dihydrofolate. ATP + Dihydropteroate + L-Glutamate <=> ADP + Orthophosphate + Dihydrofolate (R02237, EC 6.3.2.12, 6.3.2.17). Catalysed by folylpolyglutamate synthase: CICLE_v10004610mg, CICLE_v10031375mg; dihydrofolate synthase: CICLE_v10007115mg.
Step 12: Dihydrofolate <=> Tetrahydrofolate. Tetrahydrofolate + NAD+ <=> Dihydrofolate + NADH + H+ (R00936, EC 1.5.1.3). Catalysed by dihydrofolate reductase: CICLE_v10002350mg; dihydrofolate reductase / thymidylate synthase: CICLE_v10028191mg. Alternatively: Tetrahydrofolate + NADP+ <=> Dihydrofolate + NADPH + H+ (R00939, EC 1.5.1.3). Catalysed by dihydrofolate reductase: CICLE_v10002350mg; dihydrofolate reductase / thymidylate synthase: CICLE_v10028191mg.

Molybdenum cofactor biosynthesis, GTP => molybdenum cofactor (module M00880, complete in this genome)
Step 1: GTP => (8S)-3',8-Cyclo-7,8-dihydroguanosine 5'-triphosphate. GTP + S-Adenosyl-L-methionine + Reduced acceptor <=> (8S)-3',8-Cyclo-7,8-dihydroguanosine 5'-triphosphate + 5'-Deoxyadenosine + L-Methionine + Acceptor (R09394, EC 4.1.99.22). Catalysed by GTP 3',8-cyclase: CICLE_v10031726mg.
Step 2: (8S)-3',8-Cyclo-7,8-dihydroguanosine 5'-triphosphate => Precursor Z. (8S)-3',8-Cyclo-7,8-dihydroguanosine 5'-triphosphate + H2O <=> Precursor Z + Diphosphate (R11372, EC 4.6.1.17). Catalysed by cyclic pyranopterin monophosphate synthase: CICLE_v10022060mg.
Step 3: Precursor Z => Molybdopterin. Precursor Z + 2 Thiocarboxy-[sulfur-carrier protein] <=> Molybdopterin + 2 Sulfur-carrier protein (R09395, EC 2.8.1.12). Catalysed by molybdopterin synthase catalytic subunit: CICLE_v10016806mg.
Step 4: Molybdopterin => Adenylated molybdopterin. ATP + Molybdopterin <=> Diphosphate + Adenylated molybdopterin (R09726, EC 2.7.7.75). Catalysed by gephyrin: CICLE_v10014503mg.
Step 5: Adenylated molybdopterin => Molybdoenzyme molybdenum cofactor. Adenylated molybdopterin + Molybdate <=> Molybdoenzyme molybdenum cofactor + AMP + H2O (R09735, EC 2.10.1.1). Catalysed by gephyrin: CICLE_v10014503mg.

Further reactions
  GTP => 2,5-Diamino-6-(5-phospho-D-ribosylamino)pyrimidin-4(3H)-one. GTP + 4 H2O <=> Formate + 2,5-Diamino-6-(5-phospho-D-ribosylamino)pyrimidin-4(3H)-one + 2 Orthophosphate (R00425, EC 3.5.4.25). Catalysed by 3,4-dihydroxy 2-butanone 4-phosphate synthase / GTP cyclohydrolase II: CICLE_v10028220mg, CICLE_v10028107mg, CICLE_v10025787mg.
  7,8-Dihydroneopterin => 7,8-Dihydroxanthopterin. 7,8-Dihydroneopterin + Oxygen <=> 7,8-Dihydroxanthopterin + Formate + Glycolaldehyde (R11037, EC 1.13.11.81). Catalysed by 7,8-dihydroneopterin aldolase/epimerase/oxygenase: CICLE_v10013089mg.
  7,8-Dihydroneopterin <=> 7,8-Dihydromonapterin (R11073, EC 5.1.99.8). Catalysed by 7,8-dihydroneopterin aldolase/epimerase/oxygenase: CICLE_v10013089mg.
  Dihydrofolate <=> Folate. Dihydrofolate + NAD+ <=> Folate + NADH + H+ (R02235, EC 1.5.1.3). Catalysed by dihydrofolate reductase: CICLE_v10002350mg; dihydrofolate reductase / thymidylate synthase: CICLE_v10028191mg.
  Folate => Tetrahydrofolate. Tetrahydrofolate + 2 NAD+ <=> Folate + 2 NADH + 2 H+ (R00937, EC 1.5.1.3). Catalysed by dihydrofolate reductase: CICLE_v10002350mg; dihydrofolate reductase / thymidylate synthase: CICLE_v10028191mg.
  Tetrahydrofolate <=> THF-L-glutamate. ATP + Tetrahydrofolate + L-Glutamate <=> ADP + Orthophosphate + THF-L-glutamate (R00942, EC 6.3.2.17). Catalysed by folylpolyglutamate synthase: CICLE_v10004610mg, CICLE_v10031375mg.
  Folate => Tetrahydrofolate. Tetrahydrofolate + 2 NADP+ <=> Folate + 2 NADPH + 2 H+ (R00940, EC 1.5.1.3). Catalysed by dihydrofolate reductase: CICLE_v10002350mg; dihydrofolate reductase / thymidylate synthase: CICLE_v10028191mg.
  Dihydrofolate <=> Folate. Dihydrofolate + NADP+ <=> Folate + NADPH + H+ (R02236, EC 1.5.1.3). Catalysed by dihydrofolate reductase: CICLE_v10002350mg; dihydrofolate reductase / thymidylate synthase: CICLE_v10028191mg.
  6-Pyruvoyltetrahydropterin => 6-Lactoyl-5,6,7,8-tetrahydropterin. 6-Lactoyl-5,6,7,8-tetrahydropterin + NADP+ <=> 6-Pyruvoyltetrahydropterin + NADPH + H+ (R04285, EC 1.1.1.184). Catalysed by carbonyl reductase 1: CICLE_v10032162mg, CICLE_v10021349mg.
  4a-Hydroxytetrahydrobiopterin => Dihydrobiopterin. 4a-Hydroxytetrahydrobiopterin <=> Dihydrobiopterin + H2O (R04734, EC 4.2.1.96). Catalysed by 4a-hydroxytetrahydrobiopterin dehydratase: CICLE_v10016856mg, CICLE_v10032722mg.
  7,8-Dihydrobiopterin => Tetrahydrobiopterin. Tetrahydrobiopterin + NADP+ <=> 7,8-Dihydrobiopterin + NADPH + H+ (R11765, EC 1.5.1.3). Catalysed by dihydrofolate reductase: CICLE_v10002350mg.
  Sepiapterin => 7,8-Dihydrobiopterin. 7,8-Dihydrobiopterin + NADP+ <=> Sepiapterin + NADPH + H+ (R02975, EC 1.1.1.184). Catalysed by carbonyl reductase 1: CICLE_v10032162mg, CICLE_v10021349mg.
  Molybdoenzyme molybdenum cofactor => Thio-molybdenum cofactor. Molybdoenzyme molybdenum cofactor + L-Cysteine + Reduced acceptor + H+ <=> Thio-molybdenum cofactor + L-Alanine + H2O + Acceptor (R11583, EC 2.8.1.9). Catalysed by molybdenum cofactor sulfurtransferase: CICLE_v10004324mg.
  Chorismate => 4-Amino-4-deoxychorismate. Chorismate + L-Glutamine <=> 4-Amino-4-deoxychorismate + L-Glutamate (R01716, EC 2.6.1.85). Catalysed by para-aminobenzoate synthetase: CICLE_v10030655mg.
  4-Amino-4-deoxychorismate => 4-Aminobenzoate. 4-Amino-4-deoxychorismate <=> 4-Aminobenzoate + Pyruvate (R05553, EC 4.1.3.38). Catalysed by 4-amino-4-deoxychorismate lyase: CICLE_v10008593mg, CICLE_v10008846mg.
  THF-polyglutamate <=> THF-polyglutamate. ATP + THF-polyglutamate(n) + L-Glutamate <=> ADP + Orthophosphate + THF-polyglutamate(n+1) (R04241, EC 6.3.2.17). Catalysed by folylpolyglutamate synthase: CICLE_v10004610mg, CICLE_v10031375mg.
  THF-polyglutamate => Tetrahydrofolate. THF-polyglutamate + (n-1) H2O <=> Tetrahydrofolate + (n-1) L-Glutamate (R04242, EC 3.4.19.9). Catalysed by gamma-glutamyl hydrolase: CICLE_v10020872mg, CICLE_v10021719mg, CICLE_v10020608mg, CICLE_v10024365mg.

Modules complete in this genome
  Tetrahydrofolate biosynthesis, GTP => THF (M00126)
  Molybdenum cofactor biosynthesis, GTP => molybdenum cofactor (M00880)
